9755 (GEMsforTrophicLevels): Valine, leucine, and isoleucine metabolism
Organism: Physeter macrocephalus
58 reactions and 71 genes.

1. HMR_3747, EC 2.6.1.42
   AKG + valine → 3-methyl-2-oxobutyrate + glutamate  (cytosol)
   Genes: BCAT1

2. Formation of 2-Hydroxy-Isovalerate (2HIVc), EC 1.1.1.27
   3-methyl-2-oxobutyrate + H+ + NADH ⇌ NAD+ + 2-Hydroxy-Isovalerate  (cytosol)
   Genes: LOC102976495 or UEVLD
   Evidence: PMID 1429566

3. HMR_3777, EC 2.6.1.42
   AKG + isoleucine → 2-oxo-3-methylvalerate + glutamate  (cytosol)
   Genes: BCAT1

4. Formation of 2-Hydroxy-3-Methyl-Valerate (2H3MVc), EC 1.1.1.27
   2-oxo-3-methylvalerate + H+ + NADH ⇌ NAD+ + 2-Hydroxy-3-Methyl-Valerate  (cytosol)
   Genes: LOC102976495 or UEVLD
   Evidence: PMID 1429566

5. HMR_4797, EC 1.2.1.3
   2-methyl-3-oxopropanoate + H2O + NAD+ → 2 H+ + methylmalonate + NADH  (cytosol)
   Genes: ALDH7A1 or ENSPCTG00005004388 or ALDH3A2 or ALDH2 or ALDH1B1
   Evidence: PMID 10947204, 10989432, 1527093, 16683190, 8120000, 8155713, 8634152, 9787093

6. HMR_6923, EC 2.6.1.42, 2.6.1.6
   AKG + leucine → 4-methyl-2-oxopentanoate + glutamate  (cytosol)
   Genes: BCAT1

7. HMR_6924, EC 1.13.11.-
   4-methyl-2-oxopentanoate + O2 → beta-hydroxy-beta-methylbutyrate + CO2  (cytosol)
   Genes: IDO2 or ENSPCTG00005013463
   Evidence: PMID 11027593

8. HMR_6925, EC 1.1.1.-
   4-methyl-2-oxopentanoate + H+ + NADH ⇌ alpha-hydroxyisocaproic acid + NAD+  (cytosol)
   Genes: LOC102978533 or CBR4 or ADH5 or HSD3B7 or ENSPCTG00005005405 or ENSPCTG00005005443 or SDR42E2 or LOC102974623 or MDH1B or CTBP1 or ENSPCTG00005007946 or HTATIP2 or HSD11B1L or HSD11B2 or HSD17B8 or RDH10 or RDH12 or RDH14 or LOC102973386 or WWOX or SDR42E1 or SDR9C7 or BDH2 or ENSPCTG00005022618
   Evidence: PMID 6434570, 6688766

9. HMR_6927, EC 6.4.1.4
   2-methylglutaconic acid + CoA + H+ ⇌ 2-methylglutaconyl-CoA + H2O  (mitochondria)
   Genes: (ENSPCTG00005002878 or MCCC1) and MCCC2
   Evidence: PMID 7059658

10. HMR_6926, EC 6.4.1.4
   2-methylglutaconyl-CoA + ADP + H+ + Pi ⇌ ATP + HCO3- + tiglyl-CoA  (mitochondria)
   Genes: (ENSPCTG00005002878 or MCCC1) and MCCC2
   Evidence: PMID 7059658

11. HMR_3208, EC 6.4.1.3
   ATP + HCO3- + propanoyl-CoA → ADP + H+ + methylmalonyl-CoA + Pi  (mitochondria)
   Genes: PCCB and PCCA
   Evidence: PMID 2740237, 6765947

12. HMR_3213, EC 5.1.99.1
   methylmalonyl-CoA → (R)-methylmalonyl-CoA  (mitochondria)
   Genes: MCEE
   Evidence: PMID 11481338, 2862845, 3071715, 13934211

13. HMR_3215, EC 5.4.99.2
   (R)-methylmalonyl-CoA → succinyl-CoA  (mitochondria)
   Genes: MMUT
   Evidence: PMID 2453061, 6124211, 9285782

14. HMR_8787, EC 4.1.1.9
   H+ + methylmalonyl-CoA → CO2 + propanoyl-CoA  (mitochondria)
   Genes: MLYCD

15. HMR_3211, EC 1.3.8.7
   propanoyl-CoA + ubiquinone → acrylyl-CoA + ubiquinol  (mitochondria)
   Genes: ACADM
   Evidence: PMID 10502673, 3597357, 4062874

16. HMR_3796, EC 6.2.1.1, 6.2.1.17
   AMP + H+ + propanoyl-CoA ⇌ CoA + propinol adenylate  (mitochondria)
   Genes: ACSS2 or ENSPCTG00005009058 or ACSS3 or LOC102980142
   Evidence: PMID 10843999, 1924964, 2009071, 2884217, 7341659

17. (S)-Methylmalonyl Coenzyme A Hydrolase (r0571), EC 3.1.2.17
   H2O + methylmalonyl-CoA ⇌ CoA + H+ + methylmalonate  (mitochondria)
   Evidence: PMID 3071714, 6885824

18. HMR_3763, EC 3.1.2.17, 1.2.1.18
   CoA + H+ + methylmalonate → (R)-methylmalonyl-CoA + H2O  (mitochondria)
   Genes: ALDH6A1
   Evidence: PMID 3071714, 6885824

19. HMR_3773, EC 6.4.1.4
   3-methylcrotonyl-CoA + ATP + HCO3- → 3-methylglutaconyl-CoA + ADP + H+ + Pi  (mitochondria)
   Genes: (ENSPCTG00005002878 or MCCC1) and MCCC2
   Evidence: PMID 11401427

20. HMR_3775, EC 4.2.1.18
   3-methylglutaconyl-CoA + H2O ⇌ HMG-CoA  (mitochondria)
   Genes: AUH
   Evidence: PMID 3071703

21. Formation of 3-Methyl-Glutaconate (3MGLUTACc)
   3-methylglutaconyl-CoA + H2O → CoA + H+ + 3-Methyl-Glutaconate  (mitochondria)
   Evidence: PMID 7603789

22. HMR_3783, EC 1.3.8.1, 1.3.99.12
   2-methylbutyryl-CoA + ubiquinone ⇌ tiglyl-CoA + ubiquinol  (mitochondria)
   Genes: ACADSB or LOC102993784
   Evidence: PMID 6401712

23. HMR_3785, EC 4.2.1.17
   H2O + tiglyl-CoA → (S)-3-hydroxy-2-methylbutyryl-CoA  (mitochondria)
   Genes: EHHADH and ECHS1 and HADHA
   Evidence: PMID 10671535, 12467702

24. HMR_3823, EC 1.1.1.178, 1.1.1.35
   (S)-3-hydroxy-2-methylbutyryl-CoA + NAD+ ⇌ 2-methylacetoacetyl-CoA + H+ + NADH  (mitochondria)
   Genes: HADH or HSD17B10
   Evidence: PMID 10329704, 7639524, 8687463

25. HMR_3206, EC 2.3.1.16
   2-methylacetoacetyl-CoA + CoA → acetyl-CoA + propanoyl-CoA  (mitochondria)
   Genes: HADHB and ACAA2 and HADHA
   Evidence: PMID 10064897, 1121274, 15043762, 2575092, 6378901, 7958339

26. Acetylation of Isoleucine (ACILEm)
   acetyl-CoA + isoleucine → CoA + H+ + Acetyl Isoleucine (Chemspider Id: 9964364)  (mitochondria)
   Evidence: PMID 24816252

27. Acetylation of Leucine (ACLEUm)
   acetyl-CoA + leucine → CoA + H+ + N-Acetylleucine  (mitochondria)
   Evidence: PMID 24816252

28. Formation of 2-Methyl-3-Hydroxy-Butyrate (2M3HBUc)
   (S)-3-hydroxy-2-methylbutyryl-CoA + H2O → CoA + H+ + 2-Methyl-3-Hydroxy-Butyrate  (mitochondria)
   Evidence: PMID 10755375, 1861461, 8487503

29. HMR_3769, EC 1.3.8.4
   3-methylcrotonyl-CoA + ubiquinol ⇌ isovaleryl-CoA + ubiquinone  (mitochondria)
   Genes: ENSPCTG00005012695
   Evidence: PMID 3597357, 9214289

30. HMR_3790, EC 1.2.3.1
   2-methyl-3-oxopropanoate + H2O + O2 → H+ + H2O2 + methylmalonate  (cytosol)
   Genes: LOC102992680
   Evidence: PMID 11569919, 16143537

31. 3-Hydroxyisobutyryl Coenzyme A Hydrolase, Mitochondrial (3HBCOAHLm), EC 3.1.2.4
   H2O + (S)-3-Hydroxyisobutyryl Coenzyme A → 3-hydroxyisobutyrate + CoA + H+  (mitochondria)
   Evidence: PMID 8824301

32. HMR_3757, EC 1.1.1.31, 1.1.1.35
   3-hydroxyisobutyrate + NAD+ → 2-methyl-3-oxopropanoate + H+ + NADH  (mitochondria)
   Genes: HADH or HIBADH or ENSPCTG00005009457 or HSD17B10 or ENSPCTG00005016330
   Evidence: PMID 10329704, 10989433, 16466957, 16794601, 6773478, 8313870, 8687463

33. HMR_3761, EC 1.2.1.18
   2-methyl-3-oxopropanoate + CoA + NAD+ → (R)-methylmalonyl-CoA + H+ + NADH  (mitochondria)
   Genes: ALDH6A1
   Evidence: PMID 10989432, 2768248

34. HMR_3795, EC 1.2.1.27
   2-methyl-3-oxopropanoate + CoA + NAD+ → CO2 + NADH + propanoyl-CoA  (mitochondria)
   Genes: ALDH6A1
   Evidence: PMID 10989432, 1527093, 2768248, 8120000

35. HMR_8088, EC 2.6.1.22
   2-methyl-3-oxopropanoate + glutamate ⇌ AKG + L-3-amino-isobutanoate  (mitochondria)
   Genes: ABAT

36. HMR_3744, EC 2.6.1.42
   AKG + valine → 3-methyl-2-oxobutyrate + glutamate  (mitochondria)
   Genes: BCAT2
   Evidence: PMID 12234469, 12504794, 8938168, 9681479, 974100

37. HMR_3748, EC 1.2.1.25
   3-methyl-2-oxobutyrate + CoA + NAD+ → CO2 + isobutyryl-CoA + NADH  (mitochondria)
   Genes: BCKDHB and BCKDHA and TMEM91

38. HMR_6417, EC 2.3.1.168
   CoA + S-(2-methylpropanoyl)-dihydrolipoamide ⇌ dihydrolipoamide + isobutyryl-CoA  (mitochondria)
   Genes: DBT
   Evidence: PMID 9665099, 2699399

39. HMR_3751, EC 1.3.8.1, 1.3.99.12
   isobutyryl-CoA + ubiquinone → methacrylyl-CoA + ubiquinol  (mitochondria)
   Genes: ACADSB or LOC102993784
   Evidence: PMID 12855692, 6401712, 6874697, 3597357

40. HMR_3753, EC 4.2.1.17
   H2O + methacrylyl-CoA → 3-hydroxyisobutyryl-CoA  (mitochondria)
   Genes: EHHADH and ECHS1 and HADHA
   Evidence: PMID 10671535, 12467702

41. HMR_3755, EC 3.1.2.4
   3-hydroxyisobutyryl-CoA + H2O → 3-hydroxyisobutyrate + CoA + H+  (mitochondria)
   Genes: HIBCH
   Evidence: PMID 11580916, 8188708

42. HMR_6416, EC 1.2.4.4
   3-methyl-2-oxobutyrate + H+ + lipoamide → CO2 + S-(2-methylpropanoyl)-dihydrolipoamide  (mitochondria)
   Genes: BCKDHB and BCKDHA and TMEM91
   Evidence: PMID 11839747, 12387880, 15576032

43. HMR_3792, EC 2.6.1.22, 2.6.1.40
   2-methyl-3-oxopropanoate + glutamate ⇌ AKG + D-3-amino-isobutanoate  (mitochondria)
   Genes: ABAT or AGXT2
   Evidence: PMID 5773299

44. HMR_3778, EC 2.6.1.42
   AKG + isoleucine → 2-oxo-3-methylvalerate + glutamate  (mitochondria)
   Genes: BCAT2
   Evidence: PMID 12234469, 12504794, 8938168, 9681479, 974100

45. HMR_6419, EC 1.2.4.4
   2-oxo-3-methylvalerate + H+ + lipoamide → CO2 + S-(2-methylbutanoyl)-dihydrolipoamide  (mitochondria)
   Genes: BCKDHB and BCKDHA and TMEM91
   Evidence: PMID 11839747, 12387880, 15576032

46. HMR_6420, EC 2.3.1.168
   CoA + S-(2-methylbutanoyl)-dihydrolipoamide → 2-methylbutyryl-CoA + dihydrolipoamide  (mitochondria)
   Genes: DBT
   Evidence: PMID 1943690

47. HMR_3780, EC 1.2.1.25
   2-oxo-3-methylvalerate + CoA + NAD+ → 2-methylbutyryl-CoA + CO2 + NADH  (mitochondria)
   Genes: BCKDHB and BCKDHA and TMEM91

48. HMR_3765, EC 2.6.1.42, 2.6.1.6
   AKG + leucine → 4-methyl-2-oxopentanoate + glutamate  (mitochondria)
   Genes: BCAT2
   Evidence: PMID 12234469, 12504794, 8938168, 9681479, 974100

49. HMR_6421, EC 1.2.4.4
   4-methyl-2-oxopentanoate + H+ + lipoamide → CO2 + S-(3-methylbutanoyl)-dihydrolipoamide  (mitochondria)
   Genes: BCKDHB and BCKDHA and TMEM91
   Evidence: PMID 11839747, 12387880, 15576032

50. HMR_6422, EC 2.3.1.168
   CoA + S-(3-methylbutanoyl)-dihydrolipoamide → dihydrolipoamide + isovaleryl-CoA  (mitochondria)
   Genes: DBT
   Evidence: PMID 1943690

51. HMR_3767, EC 1.2.1.25
   4-methyl-2-oxopentanoate + CoA + NAD+ → CO2 + isovaleryl-CoA + NADH  (mitochondria)
   Genes: BCKDHB and BCKDHA and TMEM91

52. HMR_3759, EC 1.2.1.3, 1.2.3.1
   2-methyl-3-oxopropanoate + H2O + NAD+ → 2 H+ + methylmalonate + NADH  (mitochondria)
   Genes: LOC102992680 or ALDH7A1 or ENSPCTG00005004388 or ALDH3A2 or ALDH2 or ALDH1B1
   Evidence: PMID 10947204, 10989432, 1527093, 16683190, 8120000, 8155713, 8634152, 9787093

53. Methylmalonyl Coenzyme A Decarboxylase (MMCD), EC 4.1.1.9
   H+ + methylmalonyl-CoA → CO2 + propanoyl-CoA  (cytosol)
   Genes: MLYCD
   Evidence: PMID 12123667, 12955715

54. Methylmalonyl Coenzyme A Decarboxylase, Peroxisomal (MMCDp), EC 4.1.1.9
   H+ + methylmalonyl-CoA → CO2 + propanoyl-CoA  (peroxisome)
   Genes: MLYCD
   Evidence: PMID 12123667, 12955715

55. Glycine N-Acyltransferase, Phenylacetate (PHACGLYc), EC 2.3.1.13
   glycine + phenylacetyl-CoA → CoA + H+ + Phenylacetylglycine_phacgly  (cytosol)

56. Formation of 3-Hydroxy-3-Methyl-Glutarate (3H3MGLTc)
   H2O + HMG-CoA → CoA + H+ + 3-Hydroxy-3-Methyl-Glutarate  (cytosol)
   Evidence: PMID 11755680, 20470824

57. Formation of 3-Methyl-Glutarate (3MGLUTRc)
   H+ + NADPH + 3-Methyl-Glutaconate → NADP+ + 3-Methyl-Glutarate  (cytosol)
   Evidence: PMID 20882351, 21050883

58. Formation of 3-Hydroxy-Isovalerate (3HIVAcm)
   H2O + 3-Hydroxyisovaleryl Coenzyme A → CoA + H+ + 3-Hydroxyisovaleric Acid  (mitochondria)
   Evidence: PMID 4684367, 7116632